Organism: Mus musculus (translated from human by orthology)
Evidence: text mining, prediction, high-throughput screens or automatic expansion of pathway diagrams; not curated as such by hand

Text-mined or predicted regulation:
- Transcription factors without a cited paper, each regulates transcription of [this gene product]: Cebpa, Ctcf, Egr1, Epas1, Foxp1, Hnf4a, Stat1, Znf263 [PAZAR, DoRothEA confidence D]

Target: Rsph9
Identifier: Q9D9V4
Protein name: Radial spoke head protein 9 homolog